phaeogem Laminaria digitata MALE: 24-epi-campesterol, fucosterol, and clionasterol biosynthesis (diatoms)
Organism: Laminaria digitata
8 reactions and 17 genes.

1. Cycloeucalenol lyase (cyclopropane-decyclizing) (CYCLOEUCALENOL-CYCLOISOMERASE-RXN)
   cycloeucalenol => obtusifoliol  (cytosol)
   Genes: (L_digitata_M_contig12249_2_1 and L_digitata_M_contig31351_2_1) or (L_digitata_M_contig33882_2_1)

2. sterol,NADPH:oxygen oxidoreductase (14-methyl cleaving) (1.14.13.70-RXN)
   obtusifoliol + 3 dioxygen + 3 a reduced [NADPH-hemoprotein reductase] => 4α-methyl-5α-ergosta-8,14,24(28)-trien-3β-ol + formate + 4 H2O + 3 an oxidized [NADPH-hemoprotein reductase] + H+  (cytosol)
   Genes: (L_digitata_M_contig6126_1_1 and L_digitata_M_contig109176_1_1 and L_digitata_M_contig39268_3_1) or (L_digitata_M_contig109176_1_1 and L_digitata_M_contig39268_3_1) or (L_digitata_M_contig6126_1_1)

3. 4α-methyl-5α-ergosta-8,14,24(28)-trien-3β-ol Δ14 reductase (RXN-4144)
   4α-methyl-5α-ergosta-8,14,24(28)-trien-3β-ol + NADPH + H+ => 4α-methylfecosterol + NADP+  (cytosol)
   Genes: (L_digitata_M_contig13469_1_1) or (L_digitata_M_contig11840_2_2)

4. RXN-22206
   isoavenasterol + 2 a ferrocytochrome b5 + dioxygen + 2 H+ => 5-dehydroisoavenasterol + 2 a ferricytochrome b5 + 2 H2O  (cytosol)
   Genes: (L_digitata_M_contig9768_1_1) or (L_digitata_M_contig8225_3_1) or (L_digitata_M_contig9768_1_1 and L_digitata_M_contig44298_1_1) or (L_digitata_M_contig137509_1_1) or (L_digitata_M_contig9768_1_1 and L_digitata_M_contig137509_1_1 and L_digitata_M_contig44298_1_1)

5. RXN-22198
   5-dehydroisoavenasterol + NADPH + H+ => fucosterol + NADP+  (cytosol)
   Genes: L_digitata_M_contig36082_1_1 and L_digitata_M_contig89428_1_1

6. rxn07312 (RXN-4021)
   S-adenosyl-L-methionine + cycloartenol => H+ + S-adenosyl-L-homocysteine + 24-methylenecycloartanol  (cytosol)
   Genes: (L_digitata_M_contig7930_1_1) or (L_digitata_M_contig11650_1_2) or (L_digitata_M_contig1534_8_1)

7. C-5 sterol desaturase (RXN3O-218)
   episterol + dioxygen + 2 a ferrocytochrome b5 + 2 H+ => ergosta-5,7,24(28)-trien-3β-ol + 2 H2O + 2 a ferricytochrome b5  (cytosol)
   Genes: (L_digitata_M_contig9768_1_1) or (L_digitata_M_contig8225_3_1) or (L_digitata_M_contig9768_1_1 and L_digitata_M_contig137509_1_1 and L_digitata_M_contig44298_1_1) or (L_digitata_M_contig9768_1_1 and L_digitata_M_contig44298_1_1) or (L_digitata_M_contig137509_1_1)

8. RXN-707
   ergosta-5,7,24(28)-trien-3β-ol + NADPH + H+ => chalinasterol + NADP+  (cytosol)
   Genes: L_digitata_M_contig36082_1_1 and L_digitata_M_contig89428_1_1

Genes: L_digitata_M_contig6126_1_1, L_digitata_M_contig109176_1_1, L_digitata_M_contig39268_3_1, L_digitata_M_contig12249_2_1, L_digitata_M_contig31351_2_1, L_digitata_M_contig33882_2_1, L_digitata_M_contig36082_1_1, L_digitata_M_contig89428_1_1, L_digitata_M_contig9768_1_1, L_digitata_M_contig8225_3_1, L_digitata_M_contig44298_1_1, L_digitata_M_contig137509_1_1, L_digitata_M_contig7930_1_1, L_digitata_M_contig11650_1_2, L_digitata_M_contig1534_8_1, L_digitata_M_contig13469_1_1, L_digitata_M_contig11840_2_2